A KEGG organism pathway
Organism: Nocardioides renjunii (Prokaryotes > Bacteria > Actinomycetota > Nocardioides)
Projected from a reference pathway through KEGG orthologs, so not all of it need apply to this organism.
Only part of this genome's gene assignments is listed here.

[Reactions]
- trans-Cinnamate => cis-3-(3-Carboxyethenyl)-3,5-cyclohexadiene-1,2-diol. trans-Cinnamate + Oxygen + NADH + H+ <=> cis-3-(3-Carboxyethenyl)-3,5-cyclohexadiene-1,2-diol + NAD+ (R06783, EC 1.14.12.19). Catalysed by 3-phenylpropionate/trans-cinnamate dioxygenase ferredoxin component: SHK17_11985.
- Phenylacetic acid => Phenylacetyl-CoA. ATP + Phenylacetic acid + CoA <=> AMP + Diphosphate + Phenylacetyl-CoA (R02539, EC 6.2.1.30). Catalysed by phenylacetate-CoA ligase: paaK (SHK17_06325).
- Phenylacetyl-CoA => 2-(1,2-Epoxy-1,2-dihydrophenyl)acetyl-CoA. Phenylacetyl-CoA + Oxygen + NADPH + H+ <=> 2-(1,2-Epoxy-1,2-dihydrophenyl)acetyl-CoA + H2O + NADP+ (R09838, EC 1.14.13.149). Catalysed by ring-1,2-phenylacetyl-CoA epoxidase subunit PaaA: paaA (SHK17_06290); ring-1,2-phenylacetyl-CoA epoxidase subunit PaaB: paaB (SHK17_06295); ring-1,2-phenylacetyl-CoA epoxidase subunit PaaC: paaC (SHK17_06300); ring-1,2-phenylacetyl-CoA epoxidase subunit PaaD: paaD (SHK17_06305); ring-1,2-phenylacetyl-CoA epoxidase subunit PaaE: paaE (SHK17_06310).
- 2-Oxepin-2(3H)-ylideneacetyl-CoA => 3-Oxo-5,6-dehydrosuberyl-CoA semialdehyde. 2-Oxepin-2(3H)-ylideneacetyl-CoA + H2O <=> 3-Oxo-5,6-dehydrosuberyl-CoA semialdehyde (R09836, EC 3.3.2.12). Catalysed by oxepin-CoA hydrolase / 3-oxo-5,6-dehydrosuberyl-CoA semialdehyde dehydrogenase: paaZ (SHK17_06285).
- 3-Oxo-5,6-dehydrosuberyl-CoA semialdehyde => 3-Oxo-5,6-dehydrosuberyl-CoA. 3-Oxo-5,6-dehydrosuberyl-CoA semialdehyde + NADP+ + H2O <=> 3-Oxo-5,6-dehydrosuberyl-CoA + NADPH + H+ (R09820, EC 1.2.1.91). Catalysed by oxepin-CoA hydrolase / 3-oxo-5,6-dehydrosuberyl-CoA semialdehyde dehydrogenase: paaZ.
- Phenylpropanoate => cis-3-(Carboxy-ethyl)-3,5-cyclo-hexadiene-1,2-diol. Phenylpropanoate + Oxygen + NADH + H+ <=> cis-3-(Carboxy-ethyl)-3,5-cyclo-hexadiene-1,2-diol + NAD+ (R06782, EC 1.14.12.19). Catalysed by 3-phenylpropionate/trans-cinnamate dioxygenase ferredoxin component: SHK17_11985.
- Phenylacetyl-CoA => Phenylacetic acid. Phenylacetyl-CoA + H2O <=> Phenylacetic acid + CoA (R09840, EC 3.1.2.-). Catalysed by acyl-CoA thioesterase: paaI (SHK17_06315).
- Phenylpyruvate => 2-Hydroxyphenylacetate. Phenylpyruvate + Oxygen <=> 2-Hydroxyphenylacetate + CO2 (R01372, EC 1.13.11.27). Catalysed by 4-hydroxyphenylpyruvate dioxygenase: hppD (SHK17_15435).
- L-Phenylalanine => 2-Phenylacetamide. L-Phenylalanine + Oxygen <=> 2-Phenylacetamide + CO2 (R00698, EC 1.11.1.21). Catalysed by catalase-peroxidase: katG (SHK17_20880).

This pathway is Phenylalanine metabolism - Nocardioides renjunii.
KEGG pathway nrn00360
Class: Metabolism > Amino acid metabolism
